# Sesquiterpenoid and triterpenoid biosynthesis - Cryptococcus deuterogattii
KEGG pathway cdeu00909
Organism: Cryptococcus deuterogattii (Eukaryotes > Fungi > Basidiomycetes > Tremellomycetes)
Genes are placed on KEGG's reference pathway by orthology. The organism may not use every step.
Class: Metabolism > Metabolism of terpenoids and polyketides

[Reactions]
- trans,trans-Farnesyl diphosphate => Presqualene diphosphate. 2 trans,trans-Farnesyl diphosphate <=> Diphosphate + Presqualene diphosphate (R00702, EC 2.5.1.21). Catalysed by farnesyl-diphosphate farnesyltransferase: CNBG_3598.
- Presqualene diphosphate => Squalene. Presqualene diphosphate + NADPH + H+ <=> Diphosphate + Squalene + NADP+ (R02872, EC 2.5.1.21). Catalysed by farnesyl-diphosphate farnesyltransferase: CNBG_3598.
- Squalene => (S)-2,3-Epoxysqualene. Squalene + Oxygen + [Reduced NADPH---hemoprotein reductase] <=> (S)-2,3-Epoxysqualene + [Oxidized NADPH---hemoprotein reductase] + H2O (R02874, EC 1.14.14.17). Catalysed by squalene monooxygenase: CNBG_5896.
